SLC-mediated transport of amino acids

Organism: Schizosaccharomyces pombe
Source: Reactome R-SPO-9958863; GO: amino acid transport (GO:0006865)

Inferred computationally, by protein orthology, from the curated human pathway; names of forms and residue numbers follow that pathway's proteins.

Part of: SLC-mediated transmembrane transport
Child pathways:
- Amino acid transport across the plasma membrane

Members (sub-pathways included) (1): ort1